Pathway: Polyketide sugar unit biosynthesis - Conexibacter woesei
KEGG pathway cwo00523
Organism: Conexibacter woesei (Prokaryotes > Bacteria > Actinomycetota > Conexibacter)
The steps and any description are KEGG's general ones. This genome's genes are matched to them by orthology.
Class: Metabolism > Metabolism of terpenoids and polyketides

dTDP-L-Rha biosynthesis, Glc-1P => dTDP-L-Rha (module M00793, complete in this genome):
1. D-Glucose 1-phosphate => dTDP-glucose. dTTP + D-Glucose 1-phosphate <=> Diphosphate + dTDP-glucose (R02328, EC 2.7.7.24). Catalysed by glucose-1-phosphate thymidylyltransferase: Cwoe_5787.
2. dTDP-glucose => dTDP-4-oxo-6-deoxy-D-glucose. dTDP-glucose <=> dTDP-4-oxo-6-deoxy-D-glucose + H2O (R06513, EC 4.2.1.46). Catalysed by dTDP-glucose 4,6-dehydratase: Cwoe_5517, Cwoe_5789.
3. dTDP-4-oxo-6-deoxy-D-glucose <=> dTDP-4-dehydro-beta-L-rhamnose (R06514, EC 5.1.3.13). Catalysed by dTDP-4-dehydrorhamnose 3,5-epimerase: Cwoe_3157.
4. dTDP-4-dehydro-beta-L-rhamnose => dTDP-L-rhamnose. dTDP-L-rhamnose + NADP+ <=> dTDP-4-dehydro-beta-L-rhamnose + NADPH + H+ (R02777, EC 1.1.1.133). Catalysed by dTDP-4-dehydrorhamnose reductase: Cwoe_5788.

Compounds on the reference map, across all species:
D-Glucose 1-phosphate; dTDP-4-dehydro-beta-L-rhamnose; dTDP-glucose; dTDP-6-deoxy-beta-L-talose; dTDP-L-rhamnose; dTDP-4-amino-4,6-dideoxy-D-glucose; dTDP-D-glucuronate; dTDP-3,4-dioxo-2,6-dideoxy-D-glucose; dTDP-D-fucose; dTDP-4-dimethylamino-4,6-dideoxy-5-C-methyl-D-allose; dTDP-4-oxo-5-C-methyl-L-rhamnose; dTDP-4-amino-4,6-dideoxy-5-C-methyl-D-allose; dTDP-4-oxo-6-deoxy-D-glucose; dTDP-3-oxo-6-deoxy-D-glucose; dTDP-3-oxo-4,6-dideoxy-D-glucose; dTDP-3-amino-3,4,6-trideoxy-D-glucose; dTDP-D-desosamine; dTDP-6-deoxy-D-allose; dTDP-3-methyl-4-oxo-2,6-dideoxy-L-allose; dTDP-L-mycarose; Maltol; dTDP-L-megosamine; dTDP-L-olivose; dTDP-L-oleandrose; dTDP-4-oxo-2,6-dideoxy-D-glucose; dTDP-3-amino-3,6-dideoxy-D-glucose; dTDP-4-oxo-6-deoxy-D-allose; dTDP-4-oxo-2,6-dideoxy-L-mannose; dTDP-4-oxo-2,6-dideoxy-D-allose; dTDP-D-mycaminose; dTDP-3-amino-2,3,6-trideoxy-4-keto-D-glucose; dTDP-5-dimethyl-L-lyxose; dTDP-3-oxo-2,6-dideoxy-D-glucose; dTDP-2,6-dideoxy-D-kanosamine; dTDP-D-angolosamine; dTDP-4-oxo-2,3,6-trideoxy-D-glucose; dTDP-4-amino-2,3,4,6-tetradeoxy-D-glucose; dTDP-D-forosamine; dTDP-3-methyl-4-oxo-2,6-dideoxy-D-glucose; dTDP-3-amino-3,6-dideoxy-alpha-D-galactopyranose; dTDP-3-dimethylamino-3,6-dideoxy-alpha-D-galactopyranose; dTDP-3-dehydro-6-deoxy-alpha-D-galactopyranose; dTDP-3-acetamido-3,6-dideoxy-alpha-D-galactopyranose; dTDP-alpha-D-fucofuranose; dTDP-3-O-methyl-4-oxo-2,6-dideoxy-L-mannose; dTDP-3-N,N-dimethylamino-2,3,6-trideoxy-4-keto-D-glucose; dTDP-3-N,N-dimethylamino-4-oxo-2,3,6-trideoxy-L-allose; dTDP-4-hydroxyamino-4,6-dideoxy-alpha-D-glucose; dTDP-4-deoxy-4-thio-alpha-D-digitoxose; dTDP-3-O-methyl-beta-L-rhamnose; dTDP-4-oxo-alpha-D-xylose; dTDP-4-oxo-2-deoxy-alpha-D-pentos-2-ene; dTDP-4-oxo-2-deoxy-beta-L-xylose; dTDP-4-amino-2,4-dideoxy-beta-L-xylose; dTDP-4-methylamino-2,4-dideoxy-beta-L-xylose; dTDP-4-ethylamino-3-O-methyl-2,4-dideoxy-L-threo-pentopyranose; dTDP-3-methyl-4-oxo-alpha-D-ribopyranose; dTDP-madurosamine

Modules complete in this genome:
dTDP-L-Rha biosynthesis, Glc-1P => dTDP-L-Rha (M00793)

Related pathways:
Novobiocin biosynthesis; Amino sugar and nucleotide sugar metabolism; Streptomycin biosynthesis; Biosynthesis of enediyne antibiotics
